Photosynthesis > photophosphorylation > photosystem II > photosynthetic acclimation > thylakoid grana stacking
Solanum lycopersicum, MapMan bin assignment (MapMan store resource 539)

Identifier: 1.1.1.5.4
Parent bin: Photosynthesis > photophosphorylation > photosystem II > photosynthetic acclimation
Child terms with annotated genes: Photosynthesis > photophosphorylation > photosystem II > photosynthetic acclimation > thylakoid grana stacking > regulatory factor (RIQ) (2); Photosynthesis > photophosphorylation > photosystem II > photosynthetic acclimation > thylakoid grana stacking > regulatory factor (CURT) (6)

Photosynthesis > photophosphorylation > photosystem II > photosynthetic acclimation > thylakoid grana stacking > regulatory factor (RIQ) (2):
- LOC101245045 (uncharacterized LOC101245045)
- LOC101256756 (uncharacterized LOC101256756)

Photosynthesis > photophosphorylation > photosystem II > photosynthetic acclimation > thylakoid grana stacking > regulatory factor (CURT) (6):
LOC101262783, LOC101268824, LOC101249276, LOC101248140, LOC101262260, LOC101260274
